Phosphotransferase system (PTS) - Microbispora hainanensis
KEGG pathway mhai02060
Organism: Microbispora hainanensis (Prokaryotes > Bacteria > Actinomycetota > Microbispora)
Genes are placed on KEGG's reference pathway by orthology. The organism may not use every step.
Class: Environmental Information Processing > Membrane transport

## Interactions and regulation (reference wiring, genes placed by orthology)
  Key: -> activation, -| inhibition, => induced expression, =| repressed expression, --- binding, -+- dissociation, ..> indirect effect, -/- lost interaction, ... state change.
  ptsP -> OHB01_17740 [ptsH]/OHB01_22580 [ptsH]/OHB01_25280 [ptsH] (phosphorylation)
  OHB01_17740 [ptsH]/OHB01_22580 [ptsH]/OHB01_25280 [ptsH] -> OHB01_17730 [crr]; OHB01_17710 [nagE]; OHB01_22600 [mtlA] (phosphorylation)
  OHB01_17730 [crr] is linked to D-Glucose 6-phosphate (relation type not given)
  OHB01_17710 [nagE] is linked to N-Acetyl-D-glucosamine 6-phosphate (relation type not given)
  OHB01_17730 [crr] is linked to Maltose 6'-phosphate/D-Glucose 6-phosphate (relation type not given)
  OHB01_17730 [crr] is linked to Arbutin 6-phosphate/Salicin 6-phosphate/6-Phospho-beta-D-glucosyl-(1,4)-D-glucose (relation type not given)
  OHB01_17730 [crr] is linked to N-Acetylmuramic acid 6-phosphate (relation type not given)
  OHB01_17730 [crr] is linked to alpha,alpha'-Trehalose 6-phosphate (relation type not given)
  OHB01_22600 [mtlA] is linked to D-Mannitol 1-phosphate (relation type not given)
  D-Glucose is linked to OHB01_17730 [crr] (relation type not given)
  pfkB is linked to beta-D-Fructose 1,6-bisphosphate (relation type not given)
  N-Acetyl-D-glucosamine is linked to OHB01_17710 [nagE] (relation type not given)
  Maltose/D-Glucose is linked to OHB01_17730 [crr] (relation type not given)
  Arbutin/Salicin/Cellobiose is linked to OHB01_17730 [crr] (relation type not given)
  alpha,alpha-Trehalose is linked to OHB01_17730 [crr] (relation type not given)
  N-Acetylmuramate is linked to OHB01_17730 [crr] (relation type not given)
  Mannitol is linked to OHB01_22600 [mtlA] (relation type not given)

## Genes
  ptsP (OHB01_17745): phosphoenolpyruvate--protein phosphotransferase [K08483; EC 2.7.3.9]
  OHB01_17740: HPr family phosphocarrier protein [K02784]
  OHB01_22580: HPr family phosphocarrier protein [K02784]
  OHB01_25280: HPr family phosphocarrier protein [K02784]
  OHB01_17730: PTS glucose transporter subunit IIA [K02777; EC 2.7.1.-]
  OHB01_17710: PTS transporter subunit EIIC [K02804; EC 2.7.1.193]
  OHB01_22600: PTS mannitol transporter subunit IICB [K02800; EC 2.7.1.197]
  pfkB (OHB01_22605): 1-phosphofructokinase [K00882; EC 2.7.1.56]
